Path2Models BMID000000142267: Tryptophan metabolism
Organism: Modestobacter marinus
13 reactions and 23 genes.
The model assigns no subsystems; reactions are grouped by the KEGG pathway of their KEGG reaction, so a group may be only a fragment of its pathway. Arrows are two-way because the pipeline did not curate directions.

1. (S)-3-Hydroxybutanoyl-CoA hydro-lyase (MNXR1863_i), EC 4.2.1.-, 4.2.1.116, 4.2.1.17, 4.2.1.55
   H2O + crotonoyl-CoA(4-) <-> (S)-3-hydroxybutanoyl-CoA(4-)  (intracellular)
   Genes: MODMU_1264 or MODMU_5083
   KEGG R03026

2. (S)-3-Hydroxybutanoyl-CoA:NAD+ oxidoreductase (MNXR2899_i), EC 1.1.1.157, 1.1.1.211, 1.1.1.35
   H(+) + NADH(2-) + acetoacetyl-CoA(4-) <-> (S)-3-hydroxybutanoyl-CoA(4-) + NAD(+)  (intracellular)
   Genes: MODMU_0044 or MODMU_4527
   KEGG R01975

3. 2-oxoadipate dehydrogenase complex (MNXR103_i), EC 1.2.1.52, 1.2.4.2, 1.8.1.4, 2.3.1.61
   CoA + 2-oxoadipate(2-) + NAD(+) <-> NADH(2-) + CO(2) + glutaryl-CoA(5-)  (intracellular)
   Genes: MODMU_4568
   KEGG R01933

4. Glutaryl-CoA:(acceptor) 2,3-oxidoreductase (decarboxylating) (MNXR58248_i), EC 1.3.8.6, 1.3.99.7
   CO(2) + crotonoyl-CoA(4-) + a reduced electron-transfer flavoprotein <-> Electron-transferring flavoprotein + glutaryl-CoA(5-)  (intracellular)
   Genes: MODMU_1350 or MODMU_1817
   KEGG R02488

5. 2-Amino-3-carboxymuconate semialdehyde carboxy-lyase (MNXR55825_i), EC 4.1.1.45
   2 H(+) + cis,cis-2-amino-3-(3-oxoprop-1-enyl)but-2-enedioate <-> CO(2) + 2-aminomuconic 6-semialdehyde  (intracellular)
   Genes: MODMU_2920
   KEGG R04323

6. Acetyl-CoA:acetyl-CoA C-acetyltransferase (MNXR341_i), EC 2.3.1.16, 2.3.1.9
   CoA + acetoacetyl-CoA(4-) <-> 2 acetyl-CoA(4-)  (intracellular)
   Genes: MODMU_0323 or MODMU_0982 or MODMU_4009 or MODMU_4520
   KEGG R00238

7. R02670 (MNXR46091_i), EC 1.11.1.21, 1.11.1.6
   2 H(+) + 2 hydrogen peroxide + 2 superoxide + Cinnavalininate <-> 2 3-hydroxyanthranilate + 4 dioxygen  (intracellular)
   Genes: MODMU_1110 or MODMU_2078
   KEGG R02670

8. 3-Hydroxy-L-kynurenine hydrolase (MNXR2978_i), EC 3.7.1.3
   H2O + 3-hydroxy-L-kynurenine zwitterion <-> H(+) + L-alanine zwitterion + 3-hydroxyanthranilate  (intracellular)
   Genes: MODMU_1549
   KEGG R02668

9. Formylkynurenine hydrolase (MNXR3226_i), EC 3.7.1.3
   H(+) + N-formylanthranilate + L-alanine zwitterion <-> N-formyl-L-kynurenine zwitterion + H2O  (intracellular)
   Genes: MODMU_1549
   KEGG R03936

10. L-tryptophan:oxygen 2,3-oxidoreductase (decyclizing) (MNXR5138_i), EC 1.13.11.11, 1.13.11.52
   dioxygen + L-tryptophan zwitterion <-> N-formyl-L-kynurenine zwitterion  (intracellular)
   Genes: MODMU_5442
   KEGG R00678

11. L-Kynurenine hydrolase (MNXR3184_i), EC 3.7.1.3
   H2O + L-kynurenine zwitterion <-> H(+) + anthranilate + L-alanine zwitterion  (intracellular)
   Genes: MODMU_1549
   KEGG R00987

12. Indole-3-acetamide hydro-lyase (MNXR15529_i), EC 4.2.1.84
   indole-3-acetamide <-> indole-3-acetonitrile + H2O  (intracellular)
   Genes: MODMU_1179
   KEGG R04020

13. Indole-3-acetamide amidohydrolase (MNXR55042_i), EC 3.5.1.4
   H2O + indole-3-acetamide <-> NH4(+) + indole-3-acetate  (intracellular)
   Genes: MODMU_0320 or MODMU_1497 or MODMU_1550 or MODMU_2129 or MODMU_3640 or MODMU_5500
   KEGG R03096